Organism: Actinokineospora auranticolor. Proteins placed by automatic annotation (unreviewed entries).

Sub-pathway: UMP from uracil
Step 1 of 1: uracil phosphoribosyltransferase (EC 2.4.2.9). Genes: CLV40_103338 (A0A2S6GX00)
  UMP + diphosphate = 5-phospho-alpha-D-ribose 1-diphosphate + uracil [RHEA:13017]

Pathway: UMP biosynthesis via salvage pathway (pyrimidine metabolism) in Actinokineospora auranticolor.
